Pathway: Nitrotoluene degradation - Acidianus ambivalens
KEGG pathway aamb00633
Organism: Acidianus ambivalens (Prokaryotes > Archaea > Thermoproteota > Acidianus)
The steps and any description are KEGG's general ones. This genome's genes are matched to them by orthology.
Class: Metabolism > Xenobiotics biodegradation and metabolism

Reactions:
  2,4-Diamino-6-nitrotoluene <=> 2,4-Diamino-6-hydroxylaminotoluene (R08034, EC 1.12.99.6, 1.2.7.1). Catalysed by pyruvate ferredoxin oxidoreductase alpha subunit: D1866_04745; pyruvate ferredoxin oxidoreductase beta subunit: D1866_04740; pyruvate ferredoxin oxidoreductase delta subunit: D1866_04750; pyruvate ferredoxin oxidoreductase gamma subunit: D1866_04755; hydrogenase large subunit: D1866_07780, D1866_08110; hydrogenase small subunit: D1866_07795.

Compounds on the reference map, across all species:
4-Cresol; (S)-Methylmalonate semialdehyde; 2,4-Dinitrotoluene; 2,4-Diaminotoluene; Trinitrotoluene; 4-Hydroxylamino-2,6-dinitrotoluene; 2-Hydroxylamino-4,6-dinitrotoluene; 4-Amino-2,6-dinitrotoluene; 2-Amino-4,6-dinitrotoluene; 2,4-Diamino-6-nitrotoluene; 2,6-Diamino-4-nitrotoluene; 2-Amino-4-nitrotoluene; 2,4-Diamino-6-hydroxylaminotoluene; 2,4,6-Triaminotoluene; 2,4,6-Trihydroxytoluene; 2,4-Dihydroxylamino-6-nitrotoluene; 4-Amino-2-hydroxylamino-6-nitrotoluene; 4,4',6,6'-Tetranitro-2,2'-azoxytoluene; 2,4',6,6'-Tetranitro-2',4-azoxytoluene; 2,2',6,6'-Tetranitro-4,4'-azoxytoluene; 2-Amino-5-hydroxyl-4-hydroxylamino-6-nitrotoluene; 4-Acetamido-2-amino-6-nitrotoluene; 4-Methyl-5-nitrocatechol; 2-Hydroxy-5-methylquinone; 2,4,5-Trihydroxytoluene; cis,cis-2,4-Dihydroxy-5-methyl-6-oxo-2,4-hexadienoate; 4-Amino-2-nitrotoluene

Related pathways:
  Valine, leucine and isoleucine degradation
